Thiamine biosynthesis in Candidatus Nitrosocosmicus oleophilus MY3

Genome GCF_000802205.1 (Nitrososphaerota); 4 of 11 orthologous groups present.

- ThiD, Hydroxymethylpyrimidine/phosphomethylpyrimidine kinase (COG0351; EC 2.7.1.49;EC 2.7.4.7): NMY3_RS11155 (WP_196815929.1, 450 aa)
- ThiH, 2-iminoacetate synthase ThiH (COG1060; EC 4.1.99.19): NMY3_RS11210 (WP_196815939.1, 415 aa), NMY3_RS11215 (WP_196815940.1, 409 aa), NMY3_RS11665 (WP_231100038.1, 365 aa), NMY3_RS11670 (WP_196816025.1, 375 aa)
- ThiL, Thiamine monophosphate kinase (COG0611; EC 2.7.4.16): NMY3_RS02090 (WP_196817302.1, 339 aa)
- ThiR, Thiamin biosynthesis enzyme, contains thiamin monophosphate synthase domain (COG1992): NMY3_RS11155 (WP_196815929.1, 450 aa)
Not found in this genome: ThiC (COG0422), ThiS (COG2104), ThiE (COG0352), ThiI (COG0301), ThiG (COG2022), ThiM (COG2145), ThiN (COG1564)
